Organism: Oryza alta
Source: MapMan bin assignment (PLAZA 5.0)

Phosphomannose isomerase (4):
GWHGAZTO012653, GWHGAZTO064692, GWHGAZTO041421, GWHGAZTO053102

Phosphomannomutase (4):
GWHGAZTO038646, GWHGAZTO043595, GWHGAZTO087373, GWHGAZTO091136

Aldose 6-phosphate reductase (2):
GWHGAZTO016352 GWHGAZTO068083

Phosphosugar phosphatase (5):
GWHGAZTO051281, GWHGAZTO097723, GWHGAZTO009904, GWHGAZTO085510, GWHGAZTO062150

MapMan bin: Carbohydrate metabolism > mannose metabolism
Identifier: 3.6
Parent bin: Carbohydrate metabolism
Child terms with annotated genes: Carbohydrate metabolism > mannose metabolism > phosphomannose isomerase (PMI) (4); Carbohydrate metabolism > mannose metabolism > phosphomannomutase (4); Carbohydrate metabolism > mannose metabolism > aldose 6-phosphate reductase (2); Carbohydrate metabolism > mannose metabolism > phosphosugar phosphatase (5)
